EMBL GEMs Idiomarina woesei DSM 27808: Nucleotide Salvage Pathway
Organism: Idiomarina woesei DSM 27808
100 reactions and 53 genes.
The model file names no subsystems; reactions are grouped by the subsystem or pathway that their identifiers have in BiGG, VMH, KEGG or MetaCyc, so a group may be only a fragment of its pathway.

1. 2',3'-cyclic-nucleotide phosphodiesterase (UMP) (periplasm), EC 3.1.4.16
   2',3'-Cyclic UMP + H2O => 3'-UMP + H+  (periplasm)
   Genes: WP_055437933.1

2. 3'-nucleotidase (UMP) (periplasm), EC 3.1.3.6
   3'-UMP + H2O => Phosphate + Uridine  (periplasm)
   Genes: WP_055437933.1

3. 2',3'-cyclic-nucleotide phosphodiesterase (CMP) (periplasm), EC 3.1.4.16
   2',3'-Cyclic CMP + H2O => 3'-cmp + H+  (periplasm)
   Genes: WP_055437933.1

4. 3'-nucleotidase (CMP) (periplasm), EC 3.1.3.6
   3'-cmp + H2O => Cytidine + Phosphate  (periplasm)
   Genes: WP_055437933.1

5. 2',3'-cyclic-nucleotide phosphodiesterase (AMP) (periplasm), EC 3.1.4.16
   2',3'-Cyclic AMP + H2O => 3'-AMP + H+  (periplasm)
   Genes: WP_055437933.1

6. 3'-nucleotidase (AMP) (periplasm), EC 3.1.3.6
   3'-AMP + H2O => Adenosine + Phosphate  (periplasm)
   Genes: WP_055437933.1

7. 2',3'-cyclic-nucleotide phosphodiesterase (GMP) (periplasm), EC 3.1.4.16
   2',3'-Cyclic GMP + H2O => 3'-GMP + H+  (periplasm)
   Genes: WP_055437933.1

8. 3'-nucleotidase (GMP) (periplasm), EC 3.1.3.6
   3'-GMP + H2O => Guanosine + Phosphate  (periplasm)
   Genes: WP_055437933.1

9. Adenylate kinase, EC 2.7.4.3
   AMP + ATP <=> 2 ADP  (cytosol)
   Genes: WP_055438199.1

10. Adentylate kinase (GTP), EC 2.7.4.4
   AMP + GTP <=> ADP + GDP  (cytosol)
   Genes: WP_055438199.1

11. Ap4A synthetase, EC 2.7.7
   2 ATP + H+ => P1,P4-Bis(5'-adenosyl) tetraphosphate + Diphosphate  (cytosol)
   Genes: WP_055438047.1

12. Ap4A hydrolase, EC 3.6.1.41
   P1,P4-Bis(5'-adenosyl) tetraphosphate + H2O => 2 ADP + 2 H+  (cytosol)
   Genes: WP_055439653.1

13. ATP amine hydrolysis (spontaneous), EC 3.5.4.18
   ATP + H+ + H2O => ITP + Ammonium  (cytosol)
   Genes: none (spontaneous)

14. Adentylate kinase (ITP)
   AMP + ITP <=> ADP + IDP  (cytosol)
   Genes: WP_055438199.1

15. Nucleoside-triphosphatase (ITP), EC 3.6.1.5
   H2O + ITP => H+ + IDP + Phosphate  (cytosol)
   Genes: WP_055438884.1

16. Nucleoside triphosphate pyrophosphorylase (itp), EC 3.6.1.8
   H2O + ITP => H+ + IMP + Diphosphate  (cytosol)
   Genes: WP_055438558.1

17. 5'-nucleotidase (IMP), EC 3.1.3.5
   H2O + IMP => Inosine + Phosphate  (cytosol)
   Genes: WP_055438021.1

18. Purine-nucleoside phosphorylase (Inosine), EC 2.4.2.15
   Inosine + Phosphate <=> Hypoxanthine + Alpha-D-Ribose 1-phosphate  (cytosol)
   Genes: WP_055439786.1

19. Hypoxanthine phosphoribosyltransferase (Hypoxanthine), EC 2.4.2.8
   Hypoxanthine + 5-Phospho-alpha-D-ribose 1-diphosphate => IMP + Diphosphate  (cytosol)
   Genes: WP_055438104.1

20. Purine-nucleoside phosphorylase (Deoxyinosine), EC 2.4.2.4
   Deoxyinosine + Phosphate <=> 2-Deoxy-D-ribose 1-phosphate + Hypoxanthine  (cytosol)
   Genes: WP_055439786.1

21. Deoxyuridine phosphorylase, EC 2.4.2.4
   Deoxyuridine + Phosphate <=> 2-Deoxy-D-ribose 1-phosphate + Uracil  (cytosol)
   Genes: WP_055439784.1 or WP_055439786.1

22. Purine-nucleoside phosphorylase (Deoxyadenosine), EC 2.4.2.1
   Deoxyadenosine + Phosphate <=> 2-Deoxy-D-ribose 1-phosphate + Adenine  (cytosol)
   Genes: WP_055439786.1

23. Purine-nucleoside phosphorylase (Deoxyguanosine), EC 2.4.2.4
   Deoxyguanosine + Phosphate <=> 2-Deoxy-D-ribose 1-phosphate + Guanine  (cytosol)
   Genes: WP_055439786.1

24. Thymidine phosphorylase, EC 2.4.2.4
   Phosphate + Thymidine <=> 2-Deoxy-D-ribose 1-phosphate + Thymine  (cytosol)
   Genes: WP_055439784.1

25. Guanine deaminase, EC 3.5.4.3
   Guanine + H+ + H2O => Ammonium + Xanthine  (cytosol)
   Genes: WP_055439608.1

26. Purine-nucleoside phosphorylase (Xanthosine), EC 2.4.2.1
   Phosphate + Xanthosine <=> Alpha-D-Ribose 1-phosphate + Xanthine  (cytosol)
   Genes: WP_055439786.1

27. Purine-nucleoside phosphorylase (Adenosine), EC 2.4.2.1
   Adenosine + Phosphate <=> Adenine + Alpha-D-Ribose 1-phosphate  (cytosol)
   Genes: WP_055439786.1

28. Adenine deaminase, EC 3.5.4.2
   Adenine + H+ + H2O => Hypoxanthine + Ammonium  (cytosol)
   Genes: WP_055439608.1

29. Adenine phosphoribosyltransferase, EC 2.4.2.8
   Adenine + 5-Phospho-alpha-D-ribose 1-diphosphate => AMP + Diphosphate  (cytosol)
   Genes: WP_055438204.1

30. Purine-nucleoside phosphorylase (Guanosine), EC 2.4.2.15
   Guanosine + Phosphate <=> Guanine + Alpha-D-Ribose 1-phosphate  (cytosol)
   Genes: WP_055439786.1

31. Guanine phosphoribosyltransferase, EC 2.4.2.8
   Guanine + 5-Phospho-alpha-D-ribose 1-diphosphate => GMP + Diphosphate  (cytosol)
   Genes: WP_055438104.1

32. Guanylate kinase (GMP:ATP), EC 2.7.4.8
   ATP + GMP <=> ADP + GDP  (cytosol)
   Genes: WP_055438963.1

33. 5'-nucleotidase (GMP), EC 3.1.3.5
   GMP + H2O => Guanosine + Phosphate  (cytosol)
   Genes: WP_055437933.1 or WP_055438021.1

34. Xanthine phosphoribosyltransferase, EC 2.4.2.8
   5-Phospho-alpha-D-ribose 1-diphosphate + Xanthine => Diphosphate + Xanthosine 5'-phosphate  (cytosol)
   Genes: WP_055438104.1

35. 5'-nucleotidase (XMP), EC 3.1.3.5
   H2O + Xanthosine 5'-phosphate => Phosphate + Xanthosine  (cytosol)
   Genes: WP_055437933.1 or WP_055438021.1

36. Uracil phosphoribosyltransferase, EC 2.4.2.9
   5-Phospho-alpha-D-ribose 1-diphosphate + Uracil => Diphosphate + UMP  (cytosol)
   Genes: WP_055438990.1

37. 5'-nucleotidase (UMP), EC 3.1.3.5
   H2O + UMP => Phosphate + Uridine  (cytosol)
   Genes: WP_055437933.1 or WP_055438021.1

38. Uridine kinase (GTP:Uridine), EC 2.7.1.48
   GTP + Uridine => GDP + H+ + UMP  (cytosol)
   Genes: WP_055438712.1

39. UMP kinase, EC 2.7.4.4
   ATP + UMP <=> ADP + UDP  (cytosol)
   Genes: WP_055437854.1 or WP_055438062.1

40. Cytosine deaminase, EC 3.5.4.1
   Cytosine + H+ + H2O => Ammonium + Uracil  (cytosol)
   Genes: WP_055438146.1

41. Cytidylate kinase (CMP), EC 2.7.4.25
   ATP + CMP <=> ADP + CDP  (cytosol)
   Genes: WP_055437854.1

42. Nucleoside-diphosphate kinase (ATP:CDP), EC 2.7.4.6
   ATP + CDP <=> ADP + CTP  (cytosol)
   Genes: WP_055438199.1 or WP_055439185.1

43. Nucleoside-triphosphatase (CTP), EC 3.6.1.5
   CTP + H2O => CDP + H+ + Phosphate  (cytosol)
   Genes: WP_055438884.1

44. Ribonucleoside-diphosphate reductase (CDP), EC 1.17.4.1
   CDP + Reduced thioredoxin => DCDP + H2O + Oxidized thioredoxin  (cytosol)
   Genes: WP_055438824.1 or WP_055438940.1 or (WP_055437847.1 and WP_055438489.1) or (WP_055437847.1 and WP_055438489.1 and WP_055438824.1) or (WP_055437847.1 and WP_055438489.1 and WP_055438940.1)

45. Cytidylate kinase (dCMP), EC 2.7.4.25
   ATP + DCMP <=> ADP + DCDP  (cytosol)
   Genes: WP_055437854.1

46. Nucleoside-diphosphate kinase (ATP:dCDP), EC 2.7.4.6
   ATP + DCDP <=> ADP + DCTP  (cytosol)
   Genes: WP_055438199.1 or WP_055439185.1

47. DCTP deaminase, EC 3.5.4.13
   DCTP + H+ + H2O => DUTP + Ammonium  (cytosol)
   Genes: WP_055438492.1

48. Nucleoside-diphosphate kinase (ATP:dUDP), EC 2.7.4.6
   ATP + DUDP <=> ADP + DUTP  (cytosol)
   Genes: WP_055438199.1 or WP_055439185.1

49. Nucleoside triphosphate pyrophosphorylase (dctp), EC 3.6.1.65
   DCTP + H2O => DCMP + H+ + Diphosphate  (cytosol)
   Genes: WP_055438030.1

50. 5'-nucleotidase (dCMP), EC 3.1.3.89
   DCMP + H2O => Deoxycytidine + Phosphate  (cytosol)
   Genes: WP_055437933.1 or WP_055438021.1

51. Deoxycytidine deaminase, EC 3.5.4.5
   Deoxycytidine + H+ + H2O => Deoxyuridine + Ammonium  (cytosol)
   Genes: WP_055439782.1

52. Deoxyuridine kinase (ATP:Deoxyuridine), EC 2.7.1.21
   ATP + Deoxyuridine => ADP + DUMP + H+  (cytosol)
   Genes: WP_055439358.1

53. 5'-nucleotidase (dUMP), EC 3.1.3.89
   DUMP + H2O => Deoxyuridine + Phosphate  (cytosol)
   Genes: WP_055437933.1 or WP_055438021.1

54. Thymidylate synthase, EC 2.1.1.45
   DUMP + 5,10-Methylenetetrahydrofolate => 7,8-Dihydrofolate + DTMP  (cytosol)
   Genes: WP_055438612.1 or WP_055439213.1

55. DTMP kinase, EC 2.7.4.9
   ATP + DTMP <=> ADP + DTDP  (cytosol)
   Genes: WP_055437982.1

56. Nucleoside-diphosphate kinase (ATP:dTDP), EC 2.7.4.6
   ATP + DTDP <=> ADP + DTTP  (cytosol)
   Genes: WP_055438199.1 or WP_055439185.1

57. Nucleoside triphosphate pyrophosphorylase (dttp), EC 3.6.1.19
   DTTP + H2O => DTMP + H+ + Diphosphate  (cytosol)
   Genes: WP_055438030.1

58. 5'-nucleotidase (dTMP), EC 3.1.3.89
   DTMP + H2O => Phosphate + Thymidine  (cytosol)
   Genes: WP_055437933.1 or WP_055438021.1

59. Thymidine kinase (ATP:thymidine), EC 2.7.1.21
   ATP + Thymidine => ADP + DTMP + H+  (cytosol)
   Genes: WP_055439358.1

60. Uridylate kinase (dUMP), EC 2.7.4.9
   ATP + DUMP <=> ADP + DUDP  (cytosol)
   Genes: WP_055438062.1

61. Nucleoside triphosphate pyrophosphorylase (ctp), EC 3.6.1.8
   CTP + H2O => CMP + H+ + Diphosphate  (cytosol)
   Genes: WP_055438030.1

62. Ribonucleoside triphosphate reductase  CTP, EC 1.17.4.2
   CTP + Reduced thioredoxin => DCTP + H2O + Oxidized thioredoxin  (cytosol)
   Genes: WP_055439078.1 or WP_055439097.1

63. Ribonucleoside-triphosphate reductase (CTP) (flavodoxin)
   CTP + Flavodoxin (reduced) - obsolete => DCTP + H2O + Flavodoxin (oxidized) - obsolete  (cytosol)

64. Diguanylate cyclase
   2 GTP => 2 Diphosphate + Cyclic diguanosine monophosphate  (cytosol)
   Genes: WP_055438143.1 or WP_055438305.1 or WP_055438321.1 or WP_055438679.1 or WP_055439136.1 or WP_055439288.1 or WP_055439727.1 or WP_055439907.1 or WP_055439908.1 or WP_055439952.1 or WP_082432517.1 or WP_082432527.1 or WP_082432529.1 or WP_082432551.1

65. GTP amine hydrolysis (spontaneous)
   GTP + H+ + H2O => Ammonium + XTP  (cytosol)
   Genes: none (spontaneous)

66. Nucleoside triphosphate pyrophosphorylase (xtp), EC 3.6.1.66
   H2O + XTP => H+ + Diphosphate + Xanthosine 5'-phosphate  (cytosol)
   Genes: WP_055438558.1

67. Linear diguanylate phosphodiesterase
   H2O + 5-Phosphoguanylyl(3->5)guanosine => 2 GMP + H+  (cytosol)

68. Nucleoside-diphosphate kinase (ATP:GDP), EC 2.7.4.6
   ATP + GDP <=> ADP + GTP  (cytosol)
   Genes: WP_055438199.1 or WP_055439185.1

69. Nucleoside-diphosphate kinase (ATP:UDP), EC 2.7.4.6
   ATP + UDP <=> ADP + UTP  (cytosol)
   Genes: WP_055438199.1 or WP_055439185.1

70. Nucleoside triphosphate pyrophosphorylase (utp), EC 3.6.1.8
   H2O + UTP => H+ + Diphosphate + UMP  (cytosol)
   Genes: WP_055438030.1

71. Ribonucleoside triphosphate reductase  UTP, EC 1.17.4.2
   Reduced thioredoxin + UTP => DUTP + H2O + Oxidized thioredoxin  (cytosol)
   Genes: WP_055439078.1 or WP_055439097.1

72. Nicotinate-nucleotide adenylyltransferase, EC 2.7.7.18
   ATP + H+ + Nicotinate D-ribonucleotide <=> Deamino-NAD+ + Diphosphate  (cytosol)
   Genes: WP_055438257.1

73. 5'-nucleotidase (CMP), EC 3.1.3.91
   CMP + H2O => Cytidine + Phosphate  (cytosol)
   Genes: WP_055437933.1 or WP_055438021.1

74. Cytidine deaminase, EC 3.5.4.5
   Cytidine + H+ + H2O => Ammonium + Uridine  (cytosol)
   Genes: WP_055439782.1

75. Cytidine kinase (GTP), EC 2.7.1.48
   Cytidine + GTP => CMP + GDP + H+  (cytosol)
   Genes: WP_055438712.1

76. 5'-nucleotidase (AMP), EC 3.1.3.5
   AMP + H2O => Adenosine + Phosphate  (cytosol)
   Genes: WP_055437933.1 or WP_055438021.1

77. Adenosine deaminase, EC 3.5.4.4
   Adenosine + H+ + H2O => Inosine + Ammonium  (cytosol)
   Genes: WP_055439359.1

78. Adenosine kinase, EC 2.7.1.74
   Adenosine + ATP => ADP + AMP + H+  (cytosol)
   Genes: WP_055438199.1

79. Nucleoside-triphosphatase (GTP), EC 3.6.5.6
   GTP + H2O => GDP + H+ + Phosphate  (cytosol)
   Genes: WP_055438884.1

80. Nucleoside triphosphate pyrophosphorylase (gtp), EC 3.6.1.8
   GTP + H2O => GMP + H+ + Diphosphate  (cytosol)
   Genes: WP_055438030.1 or WP_055439280.1

81. Nucleoside triphosphate pyrophosphorylase (atp), EC 3.6.1.8
   ATP + H2O => AMP + H+ + Diphosphate  (cytosol)
   Genes: WP_055438030.1

82. Nucleoside triphosphate tripolyhydrolase
   GTP + H2O => Guanosine + Inorganic triphosphate  (cytosol)
   Genes: WP_055438975.1

83. 3',5'-cyclic-nucleotide phosphodiesterase, EC 3.1.4.53
   CAMP + H2O => AMP + H+  (cytosol)
   Genes: WP_055439258.1 or WP_072243401.1

84. Ribonucleoside-diphosphate reductase (ADP), EC 1.17.4.1
   ADP + Reduced thioredoxin => DADP + H2O + Oxidized thioredoxin  (cytosol)
   Genes: WP_055438824.1 or WP_055438940.1 or (WP_055437847.1 and WP_055438489.1) or (WP_055437847.1 and WP_055438489.1 and WP_055438824.1) or (WP_055437847.1 and WP_055438489.1 and WP_055438940.1)

85. Deoxyadenylate kinase, EC 2.7.4.3
   ATP + DAMP <=> ADP + DADP  (cytosol)
   Genes: WP_055438199.1 or WP_072243376.1

86. Nucleoside-diphosphate kinase (ATP:dADP), EC 2.7.4.6
   ATP + DADP <=> ADP + DATP  (cytosol)
   Genes: WP_055438199.1 or WP_055439185.1

87. DATP amine hydrolysis (spontaneous)
   DATP + H+ + H2O => DITP + Ammonium  (cytosol)
   Genes: none (spontaneous)

88. Nucleoside triphosphate pyrophosphorylase (ditp), EC 3.6.1.66
   DITP + H2O => DIMP + H+ + Diphosphate  (cytosol)
   Genes: WP_055438558.1

89. 5'-nucleotidase (dIMP)
   DIMP + H2O => Deoxyinosine + Phosphate  (cytosol)
   Genes: WP_055438021.1

90. Nucleoside triphosphate pyrophosphorylase (datp), EC 3.6.1.19
   DATP + H2O => DAMP + H+ + Diphosphate  (cytosol)
   Genes: WP_055438030.1

91. 5'-nucleotidase (dAMP), EC 3.1.3.89
   DAMP + H2O => Deoxyadenosine + Phosphate  (cytosol)
   Genes: WP_055437933.1 or WP_055438021.1

92. Ribonucleoside-diphosphate reductase (GDP), EC 1.17.4.1
   GDP + Reduced thioredoxin => DGDP + H2O + Oxidized thioredoxin  (cytosol)
   Genes: WP_055438824.1 or WP_055438940.1 or (WP_055437847.1 and WP_055438489.1) or (WP_055437847.1 and WP_055438489.1 and WP_055438824.1) or (WP_055437847.1 and WP_055438489.1 and WP_055438940.1)

93. Deoxyguanylate kinase (dGMP:ATP), EC 2.7.4.8
   ATP + DGMP <=> ADP + DGDP  (cytosol)
   Genes: WP_055438963.1

94. Nucleoside-diphosphate kinase (ATP:dGDP), EC 2.7.4.6
   ATP + DGDP <=> ADP + DGTP  (cytosol)
   Genes: WP_055438199.1 or WP_055439185.1

95. Nucleoside triphosphate pyrophosphorylase (dgtp), EC 3.6.1.19
   DGTP + H2O => DGMP + H+ + Diphosphate  (cytosol)
   Genes: WP_055438030.1 or WP_055439280.1

96. 5'-nucleotidase (dGMP), EC 3.1.3.89
   DGMP + H2O => Deoxyguanosine + Phosphate  (cytosol)
   Genes: WP_055437933.1 or WP_055438021.1

97. Nucleoside triphosphate tripolyhydrolase, EC 3.1.5.1
   DGTP + H2O => Deoxyguanosine + Inorganic triphosphate  (cytosol)
   Genes: WP_055438975.1

98. Ribonucleoside-diphosphate reductase (UDP), EC 1.17.4.1
   Reduced thioredoxin + UDP => DUDP + H2O + Oxidized thioredoxin  (cytosol)
   Genes: WP_055438824.1 or WP_055438940.1 or (WP_055437847.1 and WP_055438489.1) or (WP_055437847.1 and WP_055438489.1 and WP_055438824.1) or (WP_055437847.1 and WP_055438489.1 and WP_055438940.1)

99. Ribonucleoside triphosphate reductase  ATP, EC 1.17.4.2
   ATP + Reduced thioredoxin => DATP + H2O + Oxidized thioredoxin  (cytosol)
   Genes: WP_055439078.1 or WP_055439097.1

100. Ribonucleoside triphosphate reductase  GTP, EC 1.17.4.2
   GTP + Reduced thioredoxin => DGTP + H2O + Oxidized thioredoxin  (cytosol)
   Genes: WP_055439078.1 or WP_055439097.1